# Photosynthesis > calvin cycle > ribulose-1,5-bisphosphat carboxylase/oxygenase (RuBisCo) activity > RuBisCo assembly > assembly factor (BSD2)

Organism: Eragrostis curvula
Source: MapMan bin assignment (PLAZA 5.0)

Genes assigned to this bin (1):
- EJB05_42434

Identifier: 1.2.1.2.7
Parent bin: Photosynthesis > calvin cycle > ribulose-1,5-bisphosphat carboxylase/oxygenase (RuBisCo) activity > RuBisCo assembly
